Pathway: Cysteine and methionine metabolism - Sporisorium graminicola
KEGG pathway sgra00270
Organism: Sporisorium graminicola (Eukaryotes > Fungi > Basidiomycetes > Ustilaginomycetes)
Projected from a reference pathway through KEGG orthologs, so not all of it need apply to this organism.
Class: Metabolism > Amino acid metabolism

Cysteine biosynthesis, homocysteine + serine => cysteine (module M00338, complete in this genome)
1) L-Serine + L-Homocysteine => L-Cystathionine. L-Serine + L-Homocysteine <=> L-Cystathionine + H2O (R01290, EC 4.2.1.22). Catalysed by cystathionine beta-synthase: EX895_005445.
2) L-Cystathionine <=> L-Cysteine. L-Cystathionine + H2O <=> L-Cysteine + Ammonia + 2-Oxobutanoate (R01001, EC 4.4.1.1). Catalysed by cystathionine gamma-lyase: EX895_006243.

Methionine biosynthesis, aspartate => homoserine => methionine (module M00017, partly present)
1) L-Aspartate => 4-Phospho-L-aspartate. ATP + L-Aspartate <=> ADP + 4-Phospho-L-aspartate (R00480, EC 2.7.2.4). Catalysed by aspartate kinase: EX895_006336.
2) 4-Phospho-L-aspartate => L-Aspartate 4-semialdehyde. L-Aspartate 4-semialdehyde + Orthophosphate + NADP+ <=> 4-Phospho-L-aspartate + NADPH + H+ (R02291, EC 1.2.1.11). Catalysed by aspartate-semialdehyde dehydrogenase: EX895_005768.
3) L-Aspartate 4-semialdehyde <=> L-Homoserine. L-Homoserine + NAD+ <=> L-Aspartate 4-semialdehyde + NADH + H+ (R01773, EC 1.1.1.3). Catalysed by homoserine dehydrogenase: EX895_003787. Alternatively: L-Homoserine + NADP+ <=> L-Aspartate 4-semialdehyde + NADPH + H+ (R01775, EC 1.1.1.3). Catalysed by homoserine dehydrogenase: EX895_003787.
4) L-Homoserine <=> O-Succinyl-L-homoserine. Succinyl-CoA + L-Homoserine <=> CoA + O-Succinyl-L-homoserine (R01777, EC 2.3.1.46). Catalysed by homoserine O-acetyltransferase/O-succinyltransferase: EX895_006400.
5) O-Succinyl-L-homoserine => L-Cystathionine. O-Succinyl-L-homoserine + L-Cysteine <=> L-Cystathionine + Succinate (R03260, EC 2.5.1.48). Catalysed by cystathionine gamma-synthase: EX895_001489.
6) From the product of step 3: L-Homoserine => O-Phospho-L-homoserine. ATP + L-Homoserine <=> ADP + O-Phospho-L-homoserine (R01771, EC 2.7.1.39). Catalysed by homoserine kinase: EX895_002166.
7) O-Phospho-L-homoserine => L-Cystathionine. Reaction R13363. No gene is listed for this step.
8) L-Cystathionine => L-Homocysteine. Reaction R01286. No gene is listed for this step.
9) L-Homocysteine => L-Methionine. 5-Methyltetrahydropteroyltri-L-glutamate + L-Homocysteine <=> Tetrahydropteroyltri-L-glutamate + L-Methionine (R04405, EC 2.1.1.14). Catalysed by 5-methyltetrahydropteroyltriglutamate--homocysteine methyltransferase: EX895_006307.

Methionine degradation (module M00035, partly present)
1) L-Methionine => S-Adenosyl-L-methionine. Orthophosphate + Diphosphate + S-Adenosyl-L-methionine <=> ATP + L-Methionine + H2O (R00177, EC 2.5.1.6). Catalysed by S-adenosylmethionine synthetase: EX895_002563.
2) S-Adenosyl-L-methionine => S-Adenosyl-L-homocysteine. Reaction R04858. No gene is listed for this step.
3) S-Adenosyl-L-homocysteine => L-Homocysteine. S-Adenosyl-L-homocysteine + H2O <=> Adenosine + L-Homocysteine (R00192, EC 3.13.2.1). Catalysed by adenosylhomocysteinase: EX895_001168.
4) L-Serine + L-Homocysteine => L-Cystathionine. Reaction R01290 (EX895_005445), as in step 1 of module M00338.

Further reactions
  S-Adenosyl-L-methionine => S-Adenosylmethioninamine. S-Adenosyl-L-methionine + H+ <=> S-Adenosylmethioninamine + CO2 (R00178, EC 4.1.1.50). Catalysed by S-adenosylmethionine decarboxylase: EX895_006201.
  S-Adenosylmethioninamine => 5'-Methylthioadenosine. S-Adenosylmethioninamine + Putrescine <=> 5'-Methylthioadenosine + Spermidine (R01920, EC 2.5.1.16). Catalysed by spermidine synthase / saccharopine dehydrogenase (NADP+, L-glutamate-forming): EX895_003211.
  5'-Methylthioadenosine => S-Methyl-5-thio-D-ribose 1-phosphate. 5'-Methylthioadenosine + Orthophosphate <=> Adenine + S-Methyl-5-thio-D-ribose 1-phosphate (R01402, EC 2.4.2.28). Catalysed by 5'-methylthioadenosine phosphorylase: EX895_000804.
  S-Adenosyl-L-methionine => 1-Aminocyclopropane-1-carboxylate. S-Adenosyl-L-methionine <=> 1-Aminocyclopropane-1-carboxylate + 5'-Methylthioadenosine (R00179, EC 4.4.1.14). Catalysed by 1-aminocyclopropane-1-carboxylate synthase: EX895_002710.
  O-Acetyl-L-serine + Hydrogen sulfide => L-Cysteine. O-Acetyl-L-serine + Hydrogen sulfide <=> L-Cysteine + Acetate (R00897, EC 2.5.1.47). Catalysed by cysteine synthase: EX895_004726, EX895_005079; O-acetylhomoserine/O-acetylserine sulfhydrylase: EX895_002943.
  L-Homocysteine => L-Methionine. S-Methyl-L-methionine + L-Homocysteine <=> 2 L-Methionine (R11063, EC 2.1.1.10). Catalysed by homocysteine S-methyltransferase: EX895_003868.
  L-Homoserine => O-Acetyl-L-homoserine. Acetyl-CoA + L-Homoserine <=> CoA + O-Acetyl-L-homoserine (R01776, EC 2.3.1.31). Catalysed by homoserine O-acetyltransferase/O-succinyltransferase: EX895_006400.
  O-Acetyl-L-homoserine => L-Homocysteine. O-Acetyl-L-homoserine + Thiosulfate + Thioredoxin + H+ <=> L-Homocysteine + Sulfite + Thioredoxin disulfide + Acetate (R02026). Catalysed by cystathionine gamma-synthase: EX895_001489.
  O-Acetyl-L-homoserine => L-Cystathionine. O-Acetyl-L-homoserine + L-Cysteine <=> L-Cystathionine + Acetate (R03217, EC 2.5.1.48). Catalysed by cystathionine gamma-synthase: EX895_001489.
  O-Succinyl-L-homoserine => 2-Oxobutanoate. O-Succinyl-L-homoserine + H2O <=> 2-Oxobutanoate + Succinate + Ammonia (R00999, EC 2.5.1.48). Catalysed by cystathionine gamma-synthase: EX895_001489.
  2-Oxobutanoate <=> (S)-2-Aminobutanoate. (S)-2-Aminobutanoate + 2-Oxoglutarate <=> 2-Oxobutanoate + L-Glutamate (R10991, EC 2.6.1.42). Catalysed by branched-chain amino acid aminotransferase: EX895_000140, EX895_002896, EX895_005440.
  (S)-2-Aminobutanoate => gamma-L-Glutamyl-L-2-aminobutyrate. ATP + L-Glutamate + (S)-2-Aminobutanoate <=> ADP + Orthophosphate + gamma-L-Glutamyl-L-2-aminobutyrate (R10993, EC 6.3.2.2). Catalysed by glutamate---cysteine ligase catalytic subunit: EX895_001441.
  gamma-L-Glutamyl-L-2-aminobutyrate => Ophthalmate. ATP + gamma-L-Glutamyl-L-2-aminobutyrate + Glycine <=> ADP + Orthophosphate + Ophthalmate (R10994, EC 6.3.2.3). Catalysed by glutathione synthase: EX895_002864.
  O-Succinyl-L-homoserine => L-Homocysteine. O-Succinyl-L-homoserine + Hydrogen sulfide <=> L-Homocysteine + Succinate (R01288, EC 2.5.1.48). Catalysed by cystathionine gamma-synthase: EX895_001489.
  L-Cysteine <=> Pyruvate. L-Cysteine + H2O <=> Hydrogen sulfide + Pyruvate + Ammonia (R00782, EC 4.4.1.1). Catalysed by cystathionine gamma-lyase: EX895_006243.
  3-Sulfino-L-alanine => 3-Sulfinylpyruvate. 3-Sulfino-L-alanine + 2-Oxoglutarate <=> 3-Sulfinylpyruvate + L-Glutamate (R02619, EC 2.6.1.1). Catalysed by aspartate aminotransferase, cytoplasmic: EX895_002128; aspartate aminotransferase, mitochondrial: EX895_000818.
  Mercaptopyruvate => Pyruvate. Mercaptopyruvate + Thioredoxin <=> Hydrogen sulfide + Pyruvate + Thioredoxin disulfide (R03105, EC 2.8.1.2). Catalysed by thiosulfate/3-mercaptopyruvate sulfurtransferase: EX895_000077.
  L-Cysteine <=> Mercaptopyruvate. L-Cysteine + 2-Oxoglutarate <=> Mercaptopyruvate + Glutamate (R00896, EC 2.6.1.1). Catalysed by aspartate aminotransferase, cytoplasmic: EX895_002128; aspartate aminotransferase, mitochondrial: EX895_000818.
  L-Cysteate <=> 3-Sulfopyruvate. L-Cysteate + 2-Oxoglutarate <=> 3-Sulfopyruvate + L-Glutamate (R02433, EC 2.6.1.1). Catalysed by aspartate aminotransferase, cytoplasmic: EX895_002128; aspartate aminotransferase, mitochondrial: EX895_000818.
  L-Cystine => Thiocysteine. L-Cystine + H2O <=> Pyruvate + Ammonia + Thiocysteine (R02408, EC 4.4.1.1). Catalysed by cystathionine gamma-lyase: EX895_006243.
  O-Phospho-L-serine <=> 3-Phosphonooxypyruvate. O-Phospho-L-serine + 2-Oxoglutarate <=> 3-Phosphonooxypyruvate + L-Glutamate (R04173, EC 2.6.1.52). Catalysed by phosphoserine aminotransferase: EX895_002891.
  3-Phosphonooxypyruvate <=> 3-Phospho-D-glycerate. 3-Phospho-D-glycerate + NAD+ <=> 3-Phosphonooxypyruvate + NADH + H+ (R01513, EC 1.1.1.95). Catalysed by D-3-phosphoglycerate dehydrogenase / 2-oxoglutarate reductase: EX895_005974.
  O-Phospho-L-serine => L-Cysteine. O-Phospho-L-serine + Hydrogen sulfide <=> L-Cysteine + Orthophosphate (R07274, EC 2.5.1.47). Catalysed by cysteine synthase: EX895_004726, EX895_005079.
  L-Methionine S-oxide => L-Methionine. L-Methionine + Thioredoxin disulfide + H2O <=> L-Methionine S-oxide + Thioredoxin (R02025, EC 1.8.4.14). Catalysed by L-methionine (R)-S-oxide reductase: EX895_003530.
  (2R)-3-Sulfolactate <=> 3-Sulfopyruvate. (2R)-3-Sulfolactate + NAD+ <=> 3-Sulfopyruvate + NADH + H+ (R07136, EC 1.1.1.37). Catalysed by malate dehydrogenase: EX895_000631, EX895_005748.

Modules complete in this genome
  Cysteine biosynthesis, homocysteine + serine => cysteine (M00338)
